Organism: Sorghum bicolor
Source: PlantRegMap
Method: promoter scan with the factor's binding motif, no further support

Genes with the motif in their promoter (948):
Sobic.001G002000, Sobic.001G005200, Sobic.001G012100, Sobic.001G016050, Sobic.001G027600, Sobic.001G029500, Sobic.001G033100, Sobic.001G034200, Sobic.001G034700, Sobic.001G035400, Sobic.001G035450, Sobic.001G036300, Sobic.001G036700, Sobic.001G037200, Sobic.001G037900, Sobic.001G039000, Sobic.001G039300, Sobic.001G041500, Sobic.001G041600, Sobic.001G050800, Sobic.001G056900, Sobic.001G057300, Sobic.001G059300, Sobic.001G061200, Sobic.001G063000,
Sobic.001G069500, Sobic.001G071700, Sobic.001G072300, Sobic.001G081450, Sobic.001G082300, Sobic.001G085400, Sobic.001G090300, Sobic.001G090600, Sobic.001G101650, Sobic.001G105900, Sobic.001G110150, Sobic.001G114000, Sobic.001G123700, Sobic.001G124200, Sobic.001G129200, Sobic.001G135400, Sobic.001G137600, Sobic.001G141000, Sobic.001G141366, Sobic.001G141400, Sobic.001G141600, Sobic.001G142100, Sobic.001G143500, Sobic.001G146500, Sobic.001G153000,
Sobic.001G154600, Sobic.001G168100, Sobic.001G169000, Sobic.001G177700, Sobic.001G186100, Sobic.001G190600, Sobic.001G193200, Sobic.001G196700, Sobic.001G196950, Sobic.001G207100, Sobic.001G209900, Sobic.001G212800, Sobic.001G221300, Sobic.001G222100, Sobic.001G229200, Sobic.001G247800, Sobic.001G249200, Sobic.001G249400, Sobic.001G253501, Sobic.001G254150, Sobic.001G254200, Sobic.001G256200, Sobic.001G256400, Sobic.001G257600, Sobic.001G257650,
Sobic.001G261412, Sobic.001G263100, Sobic.001G267200, Sobic.001G267233, Sobic.001G270301, Sobic.001G271801, Sobic.001G274100, Sobic.001G281201, Sobic.001G285800, Sobic.001G287000, Sobic.001G287600, Sobic.001G303200, Sobic.001G305600, Sobic.001G307300, Sobic.001G310100, Sobic.001G324400, Sobic.001G331900, Sobic.001G333700, Sobic.001G337300, Sobic.001G339000, Sobic.001G340000, Sobic.001G344450, Sobic.001G354400, Sobic.001G358432, Sobic.001G361900,
Sobic.001G362001, Sobic.001G368700, Sobic.001G370100, Sobic.001G370400, Sobic.001G372100, Sobic.001G387000, Sobic.001G388500, Sobic.001G388600, Sobic.001G390000, Sobic.001G391200, Sobic.001G397800, Sobic.001G404600, Sobic.001G406400, Sobic.001G406700, Sobic.001G416600, Sobic.001G424400, Sobic.001G426300, Sobic.001G426400, Sobic.001G427900, Sobic.001G430400, Sobic.001G432400, Sobic.001G437300, Sobic.001G440000, Sobic.001G446000, Sobic.001G451150,
Sobic.001G457500, Sobic.001G459200, Sobic.001G460000, Sobic.001G463700, Sobic.001G466300, Sobic.001G477800, Sobic.001G478500, Sobic.001G481900, Sobic.001G484400, Sobic.001G485300, Sobic.001G487900, Sobic.001G488950, Sobic.001G493400, Sobic.001G494700, Sobic.001G498033, Sobic.001G498066, Sobic.001G499000, Sobic.001G506600, Sobic.001G508300, Sobic.001G510200, Sobic.001G511800, Sobic.001G513000, Sobic.001G517900, Sobic.001G519800, Sobic.001G524100,
Sobic.001G530000, Sobic.001G532700, Sobic.001G534900, Sobic.001G538100, Sobic.001G541166, Sobic.001G542600, Sobic.001G544500, Sobic.002G004800, Sobic.002G005500, Sobic.002G009800, Sobic.002G018133, Sobic.002G021500, Sobic.002G022000, Sobic.002G027901, Sobic.002G029300, Sobic.002G031200, Sobic.002G039400, Sobic.002G041400, Sobic.002G043201, Sobic.002G047400, Sobic.002G050900, Sobic.002G054600, Sobic.002G057200, Sobic.002G057400, Sobic.002G057900,
Sobic.002G063800, Sobic.002G066000, Sobic.002G071850, Sobic.002G074700, Sobic.002G078400, Sobic.002G082100, Sobic.002G082800, Sobic.002G086500, Sobic.002G091900, Sobic.002G098050, Sobic.002G101500, Sobic.002G102300, Sobic.002G106900, Sobic.002G108200, Sobic.002G112850, Sobic.002G116700, Sobic.002G122700, Sobic.002G125900, Sobic.002G127100, Sobic.002G128101, Sobic.002G130500, Sobic.002G131600, Sobic.002G136700, Sobic.002G143500, Sobic.002G143766,
Sobic.002G144732, Sobic.002G149550, Sobic.002G153200, Sobic.002G157000, Sobic.002G160200, Sobic.002G161100, Sobic.002G161200, Sobic.002G162100, Sobic.002G162200, Sobic.002G168000, Sobic.002G170820, Sobic.002G171001, Sobic.002G182500, Sobic.002G187100, Sobic.002G187801, Sobic.002G189350, Sobic.002G190200, Sobic.002G197000, Sobic.002G200000, Sobic.002G201200, Sobic.002G202300, Sobic.002G210200, Sobic.002G217133, Sobic.002G222800, Sobic.002G229250,
Sobic.002G236800, Sobic.002G244400, Sobic.002G244500, Sobic.002G245000, Sobic.002G245200, Sobic.002G246600, Sobic.002G249900, Sobic.002G250300, Sobic.002G255400, Sobic.002G259532, Sobic.002G261400, Sobic.002G264100, Sobic.002G268400, Sobic.002G268900, Sobic.002G272000, Sobic.002G272200, Sobic.002G274100, Sobic.002G280200, Sobic.002G289350, Sobic.002G291300, Sobic.002G292000, Sobic.002G293600, Sobic.002G293900, Sobic.002G299500, Sobic.002G306500,
Sobic.002G311300, Sobic.002G311350, Sobic.002G312900, Sobic.002G319400, Sobic.002G336400, Sobic.002G337300, Sobic.002G340000, Sobic.002G344100, Sobic.002G346600, Sobic.002G347200, Sobic.002G350300, Sobic.002G352401, Sobic.002G366600, Sobic.002G368901, Sobic.002G376100, Sobic.002G379750, Sobic.002G383000, Sobic.002G383050, Sobic.002G383300, Sobic.002G384400, Sobic.002G388000, Sobic.002G388200, Sobic.002G388500, Sobic.002G411900, Sobic.002G415300,
Sobic.002G421501, Sobic.002G422100, Sobic.002G423500, Sobic.002G425900, Sobic.002G427100, Sobic.002G428400, Sobic.002G429300, Sobic.003G012900, Sobic.003G015600, Sobic.003G017601, Sobic.003G018400, Sobic.003G020500, Sobic.003G021600, Sobic.003G021700, Sobic.003G029700, Sobic.003G031600, Sobic.003G037300, Sobic.003G041500, Sobic.003G047800, Sobic.003G055800, Sobic.003G064500, Sobic.003G073700, Sobic.003G078900, Sobic.003G079775, Sobic.003G082200,
Sobic.003G084900, Sobic.003G086000, Sobic.003G086400, Sobic.003G087000, Sobic.003G088700, Sobic.003G091001, Sobic.003G095100, Sobic.003G097000, Sobic.003G100700, Sobic.003G103200, Sobic.003G105101, Sobic.003G113900, Sobic.003G114000, Sobic.003G124000, Sobic.003G129200, Sobic.003G129700, Sobic.003G131800, Sobic.003G133300, Sobic.003G134500, Sobic.003G141800, Sobic.003G149500, Sobic.003G152800, Sobic.003G155100, Sobic.003G159000, Sobic.003G161800,
Sobic.003G170600, Sobic.003G173600, Sobic.003G176600, Sobic.003G180100, Sobic.003G182200, Sobic.003G183300, Sobic.003G187800, Sobic.003G194600, Sobic.003G197400, Sobic.003G197500, Sobic.003G202300, Sobic.003G202400, Sobic.003G203833, Sobic.003G207800, Sobic.003G218400, Sobic.003G219400, Sobic.003G219600, Sobic.003G228400, Sobic.003G239800, Sobic.003G240800, Sobic.003G243600, Sobic.003G245700, Sobic.003G252800, Sobic.003G260000, Sobic.003G269200,
Sobic.003G270650, Sobic.003G276500, Sobic.003G277100, Sobic.003G278400, Sobic.003G280800, Sobic.003G286500, Sobic.003G286600, Sobic.003G287450, Sobic.003G288300, Sobic.003G290700, Sobic.003G294000, Sobic.003G294800, Sobic.003G294900, Sobic.003G303000, Sobic.003G307500, Sobic.003G309050, Sobic.003G314100, Sobic.003G314600, Sobic.003G315166, Sobic.003G318700, Sobic.003G321800, Sobic.003G325200, Sobic.003G329600, Sobic.003G334900, Sobic.003G337600,
Sobic.003G345500, Sobic.003G347000, Sobic.003G347560, Sobic.003G351000, Sobic.003G353050, Sobic.003G357000, Sobic.003G359000, Sobic.003G361150, Sobic.003G365100, Sobic.003G365200, Sobic.003G367800, Sobic.003G373100, Sobic.003G374000, Sobic.003G381900, Sobic.003G387200, Sobic.003G389150, Sobic.003G389700, Sobic.003G390500, Sobic.003G393800, Sobic.003G402700, Sobic.003G403000, Sobic.003G406300, Sobic.003G407100, Sobic.003G416900, Sobic.003G420700,
Sobic.003G430600, Sobic.003G432100, Sobic.003G436750, Sobic.003G437100, Sobic.003G439600, Sobic.003G443100, Sobic.003G445750, Sobic.004G007500, Sobic.004G011900, Sobic.004G026500, Sobic.004G027000, Sobic.004G027200, Sobic.004G032400, Sobic.004G035700, Sobic.004G039800, Sobic.004G039900, Sobic.004G040300, Sobic.004G042400, Sobic.004G045300, Sobic.004G053500, Sobic.004G055700, Sobic.004G060900, Sobic.004G070600, Sobic.004G073700, Sobic.004G074300,
Sobic.004G074900, Sobic.004G076732, Sobic.004G077300, Sobic.004G079100, Sobic.004G080600, Sobic.004G080700, Sobic.004G082900, Sobic.004G086700, Sobic.004G088100, Sobic.004G089500, Sobic.004G099800, Sobic.004G114000, Sobic.004G114100, Sobic.004G115600, Sobic.004G120233, Sobic.004G123200, Sobic.004G130500, Sobic.004G138800, Sobic.004G139201, Sobic.004G142700, Sobic.004G146400, Sobic.004G147600, Sobic.004G149400, Sobic.004G152700, Sobic.004G160750,
Sobic.004G161301, Sobic.004G166100, Sobic.004G174100, Sobic.004G175300, Sobic.004G176000, Sobic.004G185800, Sobic.004G187300, Sobic.004G192800, Sobic.004G197300, Sobic.004G207500, Sobic.004G209400, Sobic.004G210300, Sobic.004G211866, Sobic.004G225200, Sobic.004G228000, Sobic.004G230700, Sobic.004G233900, Sobic.004G235750, Sobic.004G238600, Sobic.004G240600, Sobic.004G242600, Sobic.004G250800, Sobic.004G252300, Sobic.004G252500, Sobic.004G263600,
Sobic.004G264300, Sobic.004G266900, Sobic.004G269900, Sobic.004G274700, Sobic.004G283500, Sobic.004G283600, Sobic.004G285450, Sobic.004G289100, Sobic.004G292866, Sobic.004G305800, Sobic.004G309200, Sobic.004G311200, Sobic.004G311300, Sobic.004G316000, Sobic.004G318900, Sobic.004G319000, Sobic.004G319600, Sobic.004G320401, Sobic.004G324600, Sobic.004G327200, Sobic.004G328400, Sobic.004G331000, Sobic.004G331800, Sobic.004G334000, Sobic.004G334300,
Sobic.004G343100, Sobic.004G349500, Sobic.004G349900, Sobic.004G350800, Sobic.004G359800, Sobic.005G002050, Sobic.005G011100, Sobic.005G014800, Sobic.005G020700, Sobic.005G023000, Sobic.005G030200, Sobic.005G030300, Sobic.005G036500, Sobic.005G038600, Sobic.005G040900, Sobic.005G041000, Sobic.005G059200, Sobic.005G060100, Sobic.005G061100, Sobic.005G064000, Sobic.005G084500, Sobic.005G085500, Sobic.005G087400, Sobic.005G091400, Sobic.005G092100,
Sobic.005G093700, Sobic.005G093800, Sobic.005G094600, Sobic.005G100700, Sobic.005G101100, Sobic.005G102000, Sobic.005G102300, Sobic.005G102500, Sobic.005G104600, Sobic.005G104700, Sobic.005G104900, Sobic.005G107250, Sobic.005G110900, Sobic.005G111400, Sobic.005G130900, Sobic.005G133800, Sobic.005G135000, Sobic.005G138800, Sobic.005G141100, Sobic.005G145400, Sobic.005G146800, Sobic.005G149500, Sobic.005G154600, Sobic.005G157200, Sobic.005G160100,
Sobic.005G166366, Sobic.005G168000, Sobic.005G168900, Sobic.005G170900, Sobic.005G171900, Sobic.005G172500, Sobic.005G173700, Sobic.005G178100, Sobic.005G180900, Sobic.005G182000, Sobic.005G187600, Sobic.005G193900, Sobic.005G198100, Sobic.005G208600, Sobic.005G210100, Sobic.005G212100, Sobic.005G212800, Sobic.005G213700, Sobic.005G216300, Sobic.005G216833, Sobic.005G220000, Sobic.005G220500, Sobic.005G224200, Sobic.005G226700, Sobic.005G228900,
Sobic.005G229600, Sobic.006G001700, Sobic.006G003700, Sobic.006G007600, Sobic.006G008800, Sobic.006G011000, Sobic.006G011900, Sobic.006G012100, Sobic.006G012900, Sobic.006G013500, Sobic.006G016800, Sobic.006G017332, Sobic.006G019300, Sobic.006G021400, Sobic.006G027900, Sobic.006G030250, Sobic.006G034000, Sobic.006G034100, Sobic.006G037200, Sobic.006G047400, Sobic.006G052400, Sobic.006G058300, Sobic.006G060800, Sobic.006G063900, Sobic.006G069400,
Sobic.006G071628, Sobic.006G078300, Sobic.006G078350, Sobic.006G088400, Sobic.006G088740, Sobic.006G088820, Sobic.006G089101, Sobic.006G094300, Sobic.006G096900, Sobic.006G097900, Sobic.006G102600, Sobic.006G112500, Sobic.006G115800, Sobic.006G122900, Sobic.006G128266, Sobic.006G133800, Sobic.006G138300, Sobic.006G139501, Sobic.006G142100, Sobic.006G144101, Sobic.006G147101, Sobic.006G147200, Sobic.006G150200, Sobic.006G152200, Sobic.006G154000,
Sobic.006G157700, Sobic.006G159800, Sobic.006G167300, Sobic.006G169950, Sobic.006G178700, Sobic.006G183800, Sobic.006G195500, Sobic.006G196800, Sobic.006G199700, Sobic.006G203700, Sobic.006G210100, Sobic.006G213400, Sobic.006G214400, Sobic.006G216600, Sobic.006G234466, Sobic.006G235200, Sobic.006G247200, Sobic.006G248500, Sobic.006G257001, Sobic.006G257900, Sobic.006G265000, Sobic.006G266200, Sobic.006G276100, Sobic.006G278900, Sobic.006G280100,
Sobic.007G003200, Sobic.007G003400, Sobic.007G004500, Sobic.007G007700, Sobic.007G008600, Sobic.007G014800, Sobic.007G018500, Sobic.007G018601, Sobic.007G018900, Sobic.007G019800, Sobic.007G020800, Sobic.007G021700, Sobic.007G026600, Sobic.007G027000, Sobic.007G033100, Sobic.007G037700, Sobic.007G041800, Sobic.007G043100, Sobic.007G043600, Sobic.007G045700, Sobic.007G048800, Sobic.007G049000, Sobic.007G049400, Sobic.007G054300, Sobic.007G054700,
Sobic.007G056100, Sobic.007G056700, Sobic.007G069750, Sobic.007G070200, Sobic.007G075400, Sobic.007G077532, Sobic.007G078500, Sobic.007G087000, Sobic.007G092200, Sobic.007G092400, Sobic.007G092450, Sobic.007G096900, Sobic.007G099900, Sobic.007G100100, Sobic.007G110200, Sobic.007G113300, Sobic.007G115100, Sobic.007G120401, Sobic.007G120700, Sobic.007G121650, Sobic.007G123350, Sobic.007G124800, Sobic.007G126800, Sobic.007G138501, Sobic.007G139100,
Sobic.007G141380, Sobic.007G159200, Sobic.007G162300, Sobic.007G162500, Sobic.007G165900, Sobic.007G169000, Sobic.007G176600, Sobic.007G179800, Sobic.007G190100, Sobic.007G191300, Sobic.007G198700, Sobic.007G202480, Sobic.007G204200, Sobic.007G205000, Sobic.007G210000, Sobic.007G211500, Sobic.007G215900, Sobic.007G218200, Sobic.007G220000, Sobic.007G225000, Sobic.007G225800, Sobic.008G001100, Sobic.008G002000, Sobic.008G010300, Sobic.008G031200,
Sobic.008G033600, Sobic.008G037700, Sobic.008G042600, Sobic.008G044100, Sobic.008G046900, Sobic.008G047900, Sobic.008G050500, Sobic.008G051100, Sobic.008G054700, Sobic.008G056100, Sobic.008G062300, Sobic.008G063200, Sobic.008G065400, Sobic.008G065600, Sobic.008G066100, Sobic.008G066600, Sobic.008G068300, Sobic.008G076500, Sobic.008G080700, Sobic.008G081800, Sobic.008G085400, Sobic.008G089900, Sobic.008G091400, Sobic.008G096150, Sobic.008G096401,
Sobic.008G096900, Sobic.008G098700, Sobic.008G101200, Sobic.008G101350, Sobic.008G103300, Sobic.008G106301, Sobic.008G109200, Sobic.008G118200, Sobic.008G123600, Sobic.008G124700, Sobic.008G126100, Sobic.008G127000, Sobic.008G141800, Sobic.008G141833, Sobic.008G145700, Sobic.008G145900, Sobic.008G146801, Sobic.008G147700, Sobic.008G149450, Sobic.008G151000, Sobic.008G151100, Sobic.008G154500, Sobic.008G160500, Sobic.008G161700, Sobic.008G163200,
Sobic.008G169000, Sobic.008G170400, Sobic.008G174850, Sobic.008G176732, Sobic.008G178000, Sobic.008G179800, Sobic.008G180600, Sobic.008G181050, Sobic.008G183200, Sobic.008G187300, Sobic.008G188200, Sobic.008G191600, Sobic.008G192800, Sobic.009G002700, Sobic.009G002900, Sobic.009G006200, Sobic.009G007700, Sobic.009G007901, Sobic.009G014100, Sobic.009G024800, Sobic.009G035000, Sobic.009G036900, Sobic.009G038200, Sobic.009G044200, Sobic.009G047500,
Sobic.009G050200, Sobic.009G051301, Sobic.009G056300, Sobic.009G062400, Sobic.009G070100, Sobic.009G072333, Sobic.009G084600, Sobic.009G085100, Sobic.009G085400, Sobic.009G096700, Sobic.009G099500, Sobic.009G101000, Sobic.009G102900, Sobic.009G104000, Sobic.009G105800, Sobic.009G106500, Sobic.009G112400, Sobic.009G114700, Sobic.009G115950, Sobic.009G117200, Sobic.009G120100, Sobic.009G122325, Sobic.009G123766, Sobic.009G124850, Sobic.009G132400,
Sobic.009G134500, Sobic.009G134900, Sobic.009G136900, Sobic.009G147700, Sobic.009G151400, Sobic.009G152800, Sobic.009G153800, Sobic.009G156800, Sobic.009G160100, Sobic.009G167300, Sobic.009G168700, Sobic.009G170600, Sobic.009G179950, Sobic.009G181000, Sobic.009G182300, Sobic.009G183900, Sobic.009G192600, Sobic.009G196900, Sobic.009G197800, Sobic.009G199401, Sobic.009G199601, Sobic.009G204000, Sobic.009G205100, Sobic.009G206250, Sobic.009G206400,
Sobic.009G210800, Sobic.009G217200, Sobic.009G218800, Sobic.009G225700, Sobic.009G226300, Sobic.009G227000, Sobic.009G232700, Sobic.009G237000, Sobic.009G237100, Sobic.009G244100, Sobic.009G256400, Sobic.009G258900, Sobic.010G001100, Sobic.010G008100, Sobic.010G009100, Sobic.010G009700, Sobic.010G010700, Sobic.010G014100, Sobic.010G018700, Sobic.010G019800, Sobic.010G027200, Sobic.010G027900, Sobic.010G028100, Sobic.010G031500, Sobic.010G039800,
Sobic.010G041700, Sobic.010G042800, Sobic.010G043300, Sobic.010G045500, Sobic.010G045700, Sobic.010G046801, Sobic.010G046900, Sobic.010G048300, Sobic.010G048400, Sobic.010G051600, Sobic.010G063000, Sobic.010G076500, Sobic.010G079600, Sobic.010G080100, Sobic.010G082600, Sobic.010G085200, Sobic.010G086300, Sobic.010G089350, Sobic.010G090401, Sobic.010G090850, Sobic.010G094000, Sobic.010G094200, Sobic.010G096100, Sobic.010G096200, Sobic.010G097500,
Sobic.010G109400, Sobic.010G111000, Sobic.010G121401, Sobic.010G122800, Sobic.010G123700, Sobic.010G133566, Sobic.010G134100, Sobic.010G138000, Sobic.010G141400, Sobic.010G141500, Sobic.010G141700, Sobic.010G142401, Sobic.010G147700, Sobic.010G149900, Sobic.010G150701, Sobic.010G156700, Sobic.010G160600, Sobic.010G161525, Sobic.010G166000, Sobic.010G168200, Sobic.010G169500, Sobic.010G173300, Sobic.010G173400, Sobic.010G174100, Sobic.010G174400,
Sobic.010G177200, Sobic.010G178800, Sobic.010G182600, Sobic.010G185500, Sobic.010G188300, Sobic.010G203000, Sobic.010G203100, Sobic.010G203150, Sobic.010G205500, Sobic.010G216901, Sobic.010G217700, Sobic.010G222732, Sobic.010G235500, Sobic.010G236600, Sobic.010G240001, Sobic.010G249200, Sobic.010G257100, Sobic.010G258000, Sobic.010G267650, Sobic.010G272400, Sobic.010G273100, Sobic.010G277200, Sobic.K002100

Regulon: Sobic.004G281000 targets
